# Aminoacyl-tRNA biosynthesis - Mannheimia pernigra 17CN0883
KEGG pathway mpeg00970
Organism: Mannheimia pernigra 17CN0883 (Prokaryotes > Bacteria > other Gammaproteobacteria > Mannheimia)
Genes are placed on KEGG's reference pathway by orthology. The organism may not use every step.
Class: Genetic Information Processing > Translation

[Reactions]
L-Tyrosine => L-Tyrosyl-tRNA(Tyr). ATP + L-Tyrosine + tRNA(Tyr) <=> AMP + Diphosphate + L-Tyrosyl-tRNA(Tyr) (R02918, EC 6.1.1.1). Catalysed by tyrosyl-tRNA synthetase: HV560_01160.
L-Alanine => L-Alanyl-tRNA. ATP + L-Alanine + tRNA(Ala) <=> AMP + Diphosphate + L-Alanyl-tRNA (R03038, EC 6.1.1.7). Catalysed by alanyl-tRNA synthetase: alaS (HV560_07655).
L-Arginine => L-Arginyl-tRNA(Arg). ATP + L-Arginine + tRNA(Arg) <=> AMP + Diphosphate + L-Arginyl-tRNA(Arg) (R03646, EC 6.1.1.19). Catalysed by arginyl-tRNA synthetase: argS (HV560_01175).
L-Asparagine => L-Asparaginyl-tRNA(Asn). ATP + L-Asparagine + tRNA(Asn) <=> AMP + Diphosphate + L-Asparaginyl-tRNA(Asn) (R03648, EC 6.1.1.22). Catalysed by asparaginyl-tRNA synthetase: asnS (HV560_08095).
L-Cysteine => L-Cysteinyl-tRNA(Cys). ATP + L-Cysteine + tRNA(Cys) <=> AMP + Diphosphate + L-Cysteinyl-tRNA(Cys) (R03650, EC 6.1.1.16). Catalysed by cysteinyl-tRNA synthetase: cysS (HV560_05760).
L-Glutamine => Glutaminyl-tRNA. ATP + L-Glutamine + tRNA(Gln) <=> AMP + Diphosphate + Glutaminyl-tRNA (R03652, EC 6.1.1.18). Catalysed by glutaminyl-tRNA synthetase: glnS (HV560_07445).
Glycine => Glycyl-tRNA(Gly). ATP + Glycine + tRNA(Gly) <=> AMP + Diphosphate + Glycyl-tRNA(Gly) (R03654, EC 6.1.1.14). Catalysed by glycyl-tRNA synthetase alpha chain: glyQ (HV560_01565); glycyl-tRNA synthetase beta chain: glyS (HV560_01545).
L-Histidine => L-Histidyl-tRNA(His). ATP + L-Histidine + tRNA(His) <=> AMP + Diphosphate + L-Histidyl-tRNA(His) (R03655, EC 6.1.1.21). Catalysed by histidyl-tRNA synthetase: hisS (HV560_00025).
L-Isoleucine => L-Isoleucyl-tRNA(Ile). ATP + L-Isoleucine + tRNA(Ile) <=> AMP + Diphosphate + L-Isoleucyl-tRNA(Ile) (R03656, EC 6.1.1.5). Catalysed by isoleucyl-tRNA synthetase: ileS (HV560_00325).
L-Leucine => L-Leucyl-tRNA. ATP + L-Leucine + tRNA(Leu) <=> AMP + Diphosphate + L-Leucyl-tRNA (R03657, EC 6.1.1.4). Catalysed by leucyl-tRNA synthetase: leuS (HV560_06675).
L-Lysine => L-Lysyl-tRNA. ATP + L-Lysine + tRNA(Lys) <=> AMP + Diphosphate + L-Lysyl-tRNA (R03658, EC 6.1.1.6). Catalysed by lysyl-tRNA synthetase, class II: lysS (HV560_08215).
L-Methionine => L-Methionyl-tRNA. ATP + L-Methionine + tRNA(Met) <=> AMP + Diphosphate + L-Methionyl-tRNA (R03659, EC 6.1.1.10). Catalysed by methionyl-tRNA synthetase: metG (HV560_09445).
L-Methionyl-tRNA + 10-Formyltetrahydrofolate <=> Tetrahydrofolate + N-Formylmethionyl-tRNA (R03940, EC 2.1.2.9). Catalysed by methionyl-tRNA formyltransferase: fmt (HV560_01960).
L-Phenylalanine => L-Phenylalanyl-tRNA(Phe). ATP + L-Phenylalanine + tRNA(Phe) <=> AMP + Diphosphate + L-Phenylalanyl-tRNA(Phe) (R03660, EC 6.1.1.20). Catalysed by phenylalanyl-tRNA synthetase alpha chain: pheS (HV560_07150); phenylalanyl-tRNA synthetase beta chain: pheT (HV560_07155).
L-Proline => L-Prolyl-tRNA(Pro). ATP + L-Proline + tRNA(Pro) <=> AMP + Diphosphate + L-Prolyl-tRNA(Pro) (R03661, EC 6.1.1.15). Catalysed by prolyl-tRNA synthetase: proS (HV560_02425).
L-Serine => L-Seryl-tRNA(Ser). ATP + L-Serine + tRNA(Ser) <=> AMP + Diphosphate + L-Seryl-tRNA(Ser) (R03662, EC 6.1.1.11). Catalysed by seryl-tRNA synthetase: serS (HV560_06695).
L-Threonine => L-Threonyl-tRNA(Thr). ATP + L-Threonine + tRNA(Thr) <=> AMP + Diphosphate + L-Threonyl-tRNA(Thr) (R03663, EC 6.1.1.3). Catalysed by threonyl-tRNA synthetase: thrS (HV560_05185).
L-Tryptophan => L-Tryptophanyl-tRNA(Trp). ATP + L-Tryptophan + tRNA(Trp) <=> AMP + Diphosphate + L-Tryptophanyl-tRNA(Trp) (R03664, EC 6.1.1.2). Catalysed by tryptophanyl-tRNA synthetase: trpS (HV560_03335).
L-Valine => L-Valyl-tRNA(Val). ATP + L-Valine + tRNA(Val) <=> AMP + Diphosphate + L-Valyl-tRNA(Val) (R03665, EC 6.1.1.9). Catalysed by valyl-tRNA synthetase: HV560_04250.
L-Aspartate => L-Aspartyl-tRNA(Asp). tRNA(Asp) + L-Aspartate + ATP <=> L-Aspartyl-tRNA(Asp) + Diphosphate + AMP (R05577, EC 6.1.1.12). Catalysed by aspartyl-tRNA synthetase: aspS (HV560_05025).
L-Glutamate => L-Glutamyl-tRNA(Glu). tRNA(Glu) + L-Glutamate + ATP <=> L-Glutamyl-tRNA(Glu) + Diphosphate + AMP (R05578, EC 6.1.1.17). Catalysed by glutamyl-tRNA synthetase: gltX (HV560_04435).
L-Serine => L-Seryl-tRNA(Sec). ATP + L-Serine + tRNA(Sec) <=> AMP + Diphosphate + L-Seryl-tRNA(Sec) (R08218, EC 6.1.1.11). Catalysed by seryl-tRNA synthetase: serS.
L-Seryl-tRNA(Sec) => L-Selenocysteinyl-tRNA(Sec). L-Seryl-tRNA(Sec) + Selenophosphoric acid <=> L-Selenocysteinyl-tRNA(Sec) + Orthophosphate (R08219, EC 2.9.1.1). Catalysed by L-seryl-tRNA(Ser) seleniumtransferase: HV560_02500.

[Other genes on the map]
HV560_01885: tRNA-Ala [K14218]
HV560_03265: tRNA-Ala [K14218]
HV560_09690: tRNA-Ala [K14218]
HV560_04430: tRNA-Ala [K14218]
HV560_00285: tRNA-Arg [K14219]
HV560_00290: tRNA-Arg [K14219]
HV560_03240: tRNA-Arg [K14219]
HV560_09500: tRNA-Arg [K14219]
HV560_02995: tRNA-Asn [K14220]
HV560_03005: tRNA-Asn [K14220]
HV560_08785: tRNA-Asn [K14220]
HV560_01865: tRNA-Asp [K14221]
HV560_02160: tRNA-Asp [K14221]
HV560_05270: tRNA-Asp [K14221]
HV560_09505: tRNA-Cys [K14222]
HV560_05415: tRNA-Gln [K14223]
HV560_05420: tRNA-Gln [K14223]
HV560_01140: tRNA-Glu [K14224]
HV560_02180: tRNA-Glu [K14224]
HV560_04575: tRNA-Glu [K14224]
HV560_01440: tRNA-Gly [K14225]
HV560_04700: tRNA-Gly [K14225]
HV560_04710: tRNA-Gly [K14225]
HV560_04725: tRNA-Gly [K14225]
HV560_09510: tRNA-Gly [K14225]
HV560_03245: tRNA-His [K14226]
HV560_01890: tRNA-Ile [K14227]
HV560_03260: tRNA-Ile [K14227]
HV560_09695: tRNA-Ile [K14227]
HV560_05410: tRNA-Leu [K14228]
HV560_08550: tRNA-Leu [K14228]
HV560_04705: tRNA-Leu [K14228]
HV560_04715: tRNA-Leu [K14228]
HV560_04720: tRNA-Leu [K14228]
HV560_07745: tRNA-Leu [K14228]
HV560_03310: tRNA-Lys [K14229]
HV560_03315: tRNA-Lys [K14229]
HV560_03320: tRNA-Lys [K14229]
HV560_08560: tRNA-Met [K14230]
HV560_09630: tRNA-Met [K14230]
HV560_05405: tRNA-Met [K14230]
HV560_07405: tRNA-Ile [K14230]
HV560_03000: tRNA-Phe [K14231]
HV560_03010: tRNA-Phe [K14231]
HV560_03250: tRNA-Pro [K14232]
HV560_09495: tRNA-Pro [K14232]
HV560_00280: tRNA-Ser [K14233]
HV560_08940: tRNA-Ser [K14233]
HV560_01510: tRNA-Ser [K14233]
HV560_01515: tRNA-Ser [K14233]
HV560_01435: tRNA-Thr [K14234]
HV560_01450: tRNA-Thr [K14234]
HV560_01860: tRNA-Trp [K14235]
HV560_01445: tRNA-Tyr [K14236]
HV560_07685: tRNA-Val [K14237]
HV560_04440: tRNA-Val [K14237]
HV560_04445: tRNA-Val [K14237]
HV560_04450: tRNA-Val [K14237]
HV560_04455: tRNA-Val [K14237]
HV560_02495: tRNA-Sec [K14238]
